Fatty acid activation in Chondromyces crocatus Cm c5
Subsystem of EMBL GEMs Chondromyces crocatus Cm c5, a genome-scale metabolic model of Chondromyces crocatus Cm c5. It holds 6 reactions and 6 genes.
The model file names no subsystems; reactions are grouped by the subsystem or pathway that their identifiers have in BiGG, VMH, KEGG or MetaCyc, so a group may be only a fragment of its pathway.

- ATP + Coenzyme A + Hexadecanoate (n-C16:0) => AMP + Palmitoyl-CoA (n-C16:0CoA) + Diphosphate in the cytosol. Fatty acid  CoA ligase  hexadecanoate (EC 6.2.1.3), encoded by WP_050429054.1 or WP_050431048.1 or WP_050431168.1 or WP_050431383.1 or WP_050435201.1 or WP_050436149.1.
- ATP + Coenzyme A + Hexadecenoate (n-C16:1) => AMP + Hexadecenoyl-CoA (n-C16:1CoA) + Diphosphate in the cytosol. Fatty acid  CoA ligase  hexadecenoate, encoded by WP_050429054.1 or WP_050431048.1 or WP_050435201.1 or WP_050436149.1.
- ATP + Coenzyme A + Octadecanoate (n-C18:0) => AMP + Diphosphate + Stearoyl-CoA (n-C18:0CoA) in the cytosol. Fatty acid  CoA ligase  octadecanoate (EC 6.2.1.3), encoded by WP_050431048.1 or WP_050436149.1.
- ATP + Coenzyme A + Octadecenoate (n-C18:1) => AMP + Octadecenoyl-CoA (n-C18:1CoA) + Diphosphate in the cytosol. Fatty acid  CoA ligase  octadecenoate, encoded by WP_050429054.1 or WP_050431048.1 or WP_050435201.1 or WP_050436149.1.
- ATP + Coenzyme A + Arachidic acid => AMP + Diphosphate + Arachidyl coenzyme A in the cytosol. Fatty-acid--CoA ligase, encoded by WP_050431048.1 or WP_050436149.1.
- ATP + Coenzyme A + Octanoate (n-C8:0) => AMP + Octanoyl-CoA (n-C8:0CoA) + Diphosphate in the cytosol. Fatty-acid--CoA ligase (octanoate) (EC 6.2.1.3), encoded by WP_050431048.1 or WP_050436149.1.